2025884.3 (emmamglass/ProbioticsAndWomensHealth): Vitamin B6 metabolism
Organism: Aggregatibacter kilianii
13 reactions and 9 genes.
The model file names no subsystems; reactions are grouped by the subsystem or pathway that their identifiers have in BiGG, VMH, KEGG or MetaCyc, so a group may be only a fragment of its pathway.
The model names genes by KEGG entries, such as rsk:RSKD131_0231. These are probably homologs, not this organism's own genes.

- Pyridoxol + ATP <=> Pyridoxine phosphate + ADP + H+ in the cytosol. 2.7.1.35 (Plastidal) (EC 2.7.1.-), encoded by rsk:RSKD131_0231 or aaz:ADJ80_06840.
- O2 + Pyridoxine phosphate => Pyridoxal phosphate + H2O2 in the cytosol. 1.4.3.5 (Plastidal), encoded by mpli:E1742_13285 or aaz:ADJ80_01105.
- Pyridoxal + ATP <=> Pyridoxal phosphate + ADP + H+ in the cytosol. Rxnbwi-11.D (EC 2.7.1.35), encoded by rsk:RSKD131_0231 or aaz:ADJ80_06840.
- PM + ATP <=> Pyridoxamine phosphate + ADP + H+ in the cytosol. 2.7.1.35 (Plastidal), encoded by rsk:RSKD131_0231 or aaz:ADJ80_06840.
- H2O + O2 + Pyridoxamine phosphate => NH3 + Pyridoxal phosphate + H2O2 in the cytosol. 1.4.3.5 (Plastidal), encoded by mpli:E1742_13285 or aaz:ADJ80_01105.
- 2-(Acetamidomethylene)succinate + 2 H2O + H+ => Acetate + 4-Oxobutanoate + CO2 + NH3 in the cytosol. 2-(Acetamidomethylene)Succinate Amidohydrolase (Deaminating, Decarboxylating) (EC 3.5.1.29), encoded by mey:TM49_03755.
- O2 + Pyridoxol => H2O2 + Pyridoxal in the cytosol. Pyridoxine:oxygen oxidoreductase (deaminating) (EC 1.1.3.12, 1.4.3.5), encoded by mpli:E1742_13285 or aaz:ADJ80_01105.
- PM + H2O + O2 => NH3 + H2O2 + Pyridoxal in the cytosol. Pyridoxamine:oxygen oxidoreductase (deaminating) (EC 1.4.3.5), encoded by mpli:E1742_13285 or aaz:ADJ80_01105.
- 4-(Phosphonooxy)-threonine + 2-Oxoglutarate <=> 2-Oxo-3-hydroxy-4-phosphobutanoate + L-Glutamate in the cytosol. O-Phospho-4-hydroxy-L-threonine:2-oxoglutarate aminotransferase (EC 2.6.1.52), encoded by aap:NT05HA_1254.
- NAD + 4-(Phosphonooxy)-threonine <=> 2-Amino-3-oxo-4-phosphonooxybutyrate + NADH + H+ in the cytosol. NAD-dependent threonine 4-phosphate dehydrogenase (EC 1.1.1.262), encoded by rhj:HZY79_12550.
- H+ + 2-Amino-3-oxo-4-phosphonooxybutyrate => CO2 + 3-Amino-2-oxopropyl phosphate in the cytosol. rxn05116, encoded by rhj:HZY79_12550.
- 3-Amino-2-oxopropyl phosphate + 1-deoxy-D-xylulose5-phosphate => 2 H2O + Phosphate + H+ + Pyridoxine phosphate in the cytosol. pyridoxine 5'-phosphate synthase (EC 2.6.99.2), encoded by ctt:CtCNB1_0984.
- H2O + 4-(Phosphonooxy)-threonine => 4-Hydroxy-L-threonine + Phosphate in the cytosol. O-Phospho-4-hydroxy-L-threonine phospho-lyase (adding water) (EC 4.2.3.1), encoded by aseg:NCTC10977_00914.